GDP-L-fucose biosynthesis via de novo pathway in Novosphingobium resinovorum

Class: Nucleotide-sugar biosynthesis. Proteins placed by automatic annotation (unreviewed entries).

Sub-pathway: GDP-L-fucose from GDP-alpha-D-mannose
Step 2 of 2: GDP-L-fucose synthase (EC 1.1.1.271). Genes: fcl (BES08_11845, A0A1D8A5J4)
  GDP-beta-L-fucose + NADP(+) = GDP-4-dehydro-alpha-D-rhamnose + NADPH + H(+) [RHEA:18885]
